Kievitone biosynthesis

Organism: Setaria viridis
Source: Plant Reactome R-SVI-1119569

Inferred computationally, by protein orthology, from the curated rice pathway; names of forms and residue numbers follow that pathway's proteins.

Part of: Secondary metabolism

Steps:

Step 1: 2'-hydroxygenistein+dimethylallyl-PP->2,3-dehydrokievitone+diphosphate
Inputs: 2'-hydroxygenistein + DMAPP
Outputs: 2,3-dehydrokievitone + PPi
Takes place in: cytosol
Catalysed by: LOC117856038 [plastid stroma], dimethylallyltranstransferase activity (EC 2.5.1.1)
Where:
  DMAPP = prenyl diphosphate

Participating genes (1): LOC117856038